MapMan bin: Lipid metabolism > glycerolipid biosynthesis > phosphatidate > endoplasmic reticulum phosphatidate biosynthesis
Species: Solanum lycopersicum
Database: MapMan bin assignment (PLAZA 5.0)
Identifier: 5.2.1.2
Parent bin: Lipid metabolism > glycerolipid biosynthesis > phosphatidate
Child terms with annotated genes: Lipid metabolism > glycerolipid biosynthesis > phosphatidate > endoplasmic reticulum phosphatidate biosynthesis > NAD-dependent glycerol-3-phosphate dehydrogenase (2); Lipid metabolism > glycerolipid biosynthesis > phosphatidate > endoplasmic reticulum phosphatidate biosynthesis > glycerol-3-phosphate acyltransferase (GPAT4-8) (7); Lipid metabolism > glycerolipid biosynthesis > phosphatidate > endoplasmic reticulum phosphatidate biosynthesis > glycerol-3-phosphate acyltransferase (GPAT9) (2); Lipid metabolism > glycerolipid biosynthesis > phosphatidate > endoplasmic reticulum phosphatidate biosynthesis > lysophosphatidate acyltransferase (LPAT) (5)

Lipid metabolism > glycerolipid biosynthesis > phosphatidate > endoplasmic reticulum phosphatidate biosynthesis > NAD-dependent glycerol-3-phosphate dehydrogenase (2):
- LOC101260923 (probable glycerol-3-phosphate dehydrogenase [NAD(+)] 1, cytosolic)
- LOC101264154 (probable glycerol-3-phosphate dehydrogenase [NAD(+)] 1, cytosolic)

Lipid metabolism > glycerolipid biosynthesis > phosphatidate > endoplasmic reticulum phosphatidate biosynthesis > glycerol-3-phosphate acyltransferase (GPAT4-8) (7):
GPAT6, LOC101248744, LOC101249731, LOC101264575, LOC101265019, Solyc01g094700.4, Solyc04g011600.4

Lipid metabolism > glycerolipid biosynthesis > phosphatidate > endoplasmic reticulum phosphatidate biosynthesis > glycerol-3-phosphate acyltransferase (GPAT9) (2):
Solyc02g055533.1 LOC101256206

Lipid metabolism > glycerolipid biosynthesis > phosphatidate > endoplasmic reticulum phosphatidate biosynthesis > lysophosphatidate acyltransferase (LPAT) (5):
- Solyc04g079880.4
- LOC101249615 (1-acyl-sn-glycerol-3-phosphate acyltransferase 2)
- LOC101251846 (1-acyl-sn-glycerol-3-phosphate acyltransferase PLS1)
- LOC101261466 (probable 1-acyl-sn-glycerol-3-phosphate acyltransferase 5)
- LOC101261177 (1-acyl-sn-glycerol-3-phosphate acyltransferase 2-like)
